Organism: Pedobacter endophyticus. Proteins placed by automatic annotation (unreviewed entries).

Sub-pathway: sirohydrochlorin from precorrin-2
Step 1 of 1: precorrin-2 dehydrogenase (EC 1.3.1.76). Genes: IZT61_20350 (A0A7S9KYT4)
  precorrin-2 + NAD(+) = sirohydrochlorin + NADH + 2 H(+) [RHEA:15613]

Pathway: siroheme biosynthesis (porphyrin-containing compound metabolism) in Pedobacter endophyticus.
